Clusters of the STRING functional association network
Organism: Methanosarcina barkeri MS
Each line gives the genes, then the name.

AKB56375.1, AKB56421.1, AKB56422.1, AKB56424.1, AKB56425.1 -> Glycosyl transferase 4-like domain, and Glycosyltransferase 2-like
AKB53763.1, AKB53779.1, AKB53789.1, AKB53790.1, AKB53791.1, AKB53792.1, AKB53794.1, AKB53795.1, AKB53799.1, AKB54670.1, AKB56412.1, AKB56414.1, AKB56415.1, AKB56416.1, AKB56417.1 -> Mixed, incl. UDP-N-acetylglucosamine 2-epimerase, and UDP-N-acetyl-D-mannosamine dehydrogenase activity
AKB53779.1, AKB53799.1, AKB56414.1, AKB56415.1, AKB56416.1, AKB56417.1 -> Mixed, incl. UDP-N-acetylglucosamine 2-epimerase, and UDP-N-acetyl-D-mannosamine dehydrogenase activity
AKB53763.1, AKB53789.1, AKB53790.1, AKB53791.1, AKB53792.1 -> Mixed, incl. UDP-N-acetyl-D-mannosamine dehydrogenase activity, and UDP-N-acetylglucosamine 2-epimerase
AKB53771.1, AKB53772.1, AKB53773.1, AKB53774.1, AKB53775.1 -> Mixed, incl. Starch synthase catalytic domain, and Diaminopimelate biosynthetic process
AKB53189.1, map, rpl13, rps9, rpl30e, AKB53891.1, rps6e, rpl24e, rpl37e, rpl21e, rpl37ae, rpl15e, rps11, adk, rpl15, rpl30, rps5, rpl18, rpl19e, rpl32e, rpl6, rps8, rps14, AKB55598.1, rps4e, rpl14, rpl29, rpl22, rps19p, rpl2, rpl23, rpl4, rps24e, rpl44e, rpl39e, rpl31e, eif6, rpl18a, rpl12, rpl10, rpl1, rpl11, rpl40e, eif5a, rps17e -> Ribosome
AKB53191.1, AKB53192.1, AKB53674.1, AKB53872.1, AKB54620.1, AKB54703.1, AKB55323.1, AKB55353.1, AKB56103.1, AKB56104.1 -> Glucan metabolic process, and Carbohydrate phosphorylase
AKB53191.1, AKB54620.1, AKB55353.1, AKB56103.1, AKB56104.1 -> Carbohydrate phosphorylase, and Glycosyl hydrolase family 57
AKB53189.1, rpl13, rps9, rpl30e, AKB53891.1, rps6e, rpl24e, rpl37e, rpl21e, rpl37ae, rpl15e, rpl30, rps5, rpl19e, rpl32e, rpl6, rps14, AKB55598.1, rps4e, rpl22, rpl2, rpl23, rpl4, rps24e, rpl44e, rpl31e, eif6, rpl18a, rpl12, rpl1, rpl11, rpl40e, eif5a, rps17e -> Structural constituent of ribosome
rpl13, rps9, rpl30e, AKB53891.1, rps6e, rpl24e, rpl37e, rpl21e, rpl37ae, rpl30, rps5, rpl32e, rpl6, rps14, AKB55598.1, rps4e, rpl2, rps24e, rpl44e, rpl31e, rpl18a, rpl12, rpl1, rpl11, rpl40e, eif5a, rps17e -> Structural constituent of ribosome
AKB54533.1, AKB54534.1, AKB54637.1, AKB55622.1, AKB55682.1 -> Diaminopimelate biosynthetic process, and Mycolic acid cyclopropane synthetase
rpl13, rps6e, rpl24e, rpl37e, rpl21e, rpl37ae, rpl30, rpl32e, rpl6, rps14, AKB55598.1, rps4e, rpl2, rps24e, rpl44e, rpl31e, rpl18a, rpl12, rpl1, rpl11, rpl40e, rps17e -> Structural constituent of ribosome
AKB54444.1, AKB54665.1, AKB54666.1, AKB54724.1, AKB54725.1, AKB54726.1 -> Mannoside phosphorylase, and Six-hairpin glycosidase superfamily
rpl24e, rpl37e, rpl30, rpl32e, rpl6, AKB55598.1, rpl2, rpl31e, rpl18a, rpl1, rpl11, rpl40e -> Mixed, incl. Large ribosomal subunit, and Zinc-binding ribosomal protein
AKB53617.1, AKB54307.1, AKB54411.1, AKB54412.1, AKB54413.1, AKB56274.1, AKB56276.1 -> Mixed, incl. NodB homology domain, and Lysylphosphatidylglycerol synthase TM region
AKB53200.1, AKB53633.1, AKB55530.1, AKB55531.1, AKB55635.1, AKB55992.1 -> Cupin 2, conserved barrel, and Acetyltransferase (GNAT) domain
AKB53928.1, AKB53929.1, AKB56051.1, AKB56362.1, AKB56363.1, AKB56364.1, AKB56365.1 -> Mixed, incl. ClpP/crotonase-like domain superfamily, and Polysaccharide biosynthesis protein
AKB53095.1, AKB53096.1, AKB53097.1, AKB53098.1, AKB53099.1, AKB53148.1, AKB53149.1, AKB53150.1, AKB53300.1, AKB53301.1, mtrH, mtrG, mtrF, mtrA, mtrB, mtrC, mtrD, mtrE, AKB53455.1, AKB53458.1, AKB53459.1, AKB53460.1, AKB53610.1, AKB53924.1, AKB53925.1, AKB53954.1, AKB53955.1, AKB54071.1, AKB54848.1, AKB54849.1, AKB55350.1, AKB55351.1, AKB55352.1, AKB55433.1, AKB55434.1, mer, AKB55963.1, AKB55965.1, AKB55989.1, AKB56245.1, AKB56289.1, AKB56311.1, AKB56318.1, AKB56319.1 -> Methanogenesis, and Methanol-cobalamin methyltransferase B subunit
AKB53148.1, AKB53149.1, AKB53150.1, AKB53300.1, AKB53301.1, AKB53455.1, AKB53458.1, AKB53459.1, AKB53460.1, AKB53924.1, AKB53925.1, AKB53954.1, AKB53955.1, AKB54071.1, AKB54848.1, AKB54849.1, AKB55350.1, AKB55351.1, AKB55352.1, AKB55989.1, AKB56311.1, AKB56318.1, AKB56319.1 -> Cobalamin-binding domain superfamily, and Pyrrolysine
AKB53150.1, AKB53300.1, AKB53301.1, AKB53458.1, AKB53459.1, AKB54071.1, AKB55350.1, AKB55351.1, AKB55352.1, AKB55989.1, AKB56311.1, AKB56318.1, AKB56319.1 -> Mixed, incl. Methyltransferase MtaA/CmuA, and Methanol-cobalamin methyltransferase B subunit
AKB53300.1, AKB53301.1, AKB55350.1, AKB55351.1, AKB55989.1, AKB56311.1 -> Methanol-cobalamin methyltransferase B subunit, and Methyltransferase MtaA/CmuA
AKB53455.1, AKB53460.1, AKB53924.1, AKB53925.1, AKB53954.1, AKB53955.1 -> Methionine synthase activity, and Dimethylamine methyltransferase MtbB
AKB53095.1, AKB53096.1, AKB53097.1, AKB53098.1, AKB53099.1, mtrH, mtrG, mtrF, mtrA, mtrB, mtrC, mtrD, mtrE, AKB53610.1, AKB55433.1, AKB55434.1, mer, AKB55963.1, AKB55965.1, AKB56245.1, AKB56289.1 -> S-methyltransferase activity, and Alkylthioltransferase activity
mtrH, mtrG, mtrF, mtrA, mtrB, mtrC, mtrD, mtrE, AKB55433.1, AKB55434.1, mer, AKB55963.1, AKB55965.1 -> Tetrahydromethanopterin S-methyltransferase activity, and Methyltransferase MtrA/MtxA
mtrG, mtrA, mtrB, mtrC, mtrD, mtrE -> Tetrahydromethanopterin S-methyltransferase activity
AKB53095.1, AKB53096.1, AKB53097.1, AKB53098.1, AKB53099.1 -> Alkylthioltransferase activity
AKB53094.1, AKB53173.1, AKB53174.1, AKB53855.1, AKB54052.1, AKB54064.1, AKB54526.1, AKB54677.1, AKB54707.1, AKB54711.1, AKB55230.1, AKB55432.1, AKB55824.1, AKB56282.1, AKB56283.1, AKB56284.1, AKB56285.1, AKB56286.1, AKB56287.1, AKB56288.1, AKB56290.1, AKB56349.1, AKB56381.1, AKB56440.1, AKB56467.1 -> Mostly uncharacterized, incl. Uncharacterised conserved protein UCP006598, and Uncharacterized protein conserved in archaea (DUF2099)
AKB53173.1, AKB53174.1, AKB54052.1, AKB54064.1, AKB54677.1, AKB54707.1, AKB54711.1, AKB55230.1, AKB55432.1, AKB55824.1, AKB56282.1, AKB56283.1, AKB56284.1, AKB56285.1, AKB56286.1, AKB56287.1, AKB56288.1, AKB56290.1, AKB56349.1, AKB56467.1 -> Mixed, incl. Uncharacterised conserved protein UCP006598, and Uncharacterized protein conserved in archaea (DUF2099)
AKB54064.1, AKB54677.1, AKB54707.1, AKB54711.1, AKB55230.1, AKB55432.1, AKB56282.1, AKB56283.1, AKB56284.1, AKB56285.1, AKB56286.1, AKB56287.1, AKB56288.1, AKB56349.1, AKB56467.1 -> Mixed, incl. Uncharacterized protein conserved in archaea (DUF2099), and Fermentation
AKB54707.1, AKB55230.1, AKB56282.1, AKB56283.1, AKB56284.1, AKB56285.1, AKB56286.1, AKB56287.1, AKB56288.1, AKB56349.1 -> Mixed, incl. Fermentation, and tRNA wobble cytosine modification
AKB56283.1, AKB56284.1, AKB56285.1, AKB56286.1, AKB56287.1 -> Mixed, incl. Fermentation, and Methyl-coenzyme M reductase, protein C-like
AKB53094.1, AKB53855.1, AKB54526.1, AKB56381.1, AKB56440.1 -> Mixed, incl. DnaJ central domain, and Protein of unknown function DUF169
AKB53858.1, AKB55271.1, AKB55748.1, AKB55749.1, AKB56330.1 -> Mixed, incl. NrpR repressor, and Thiamine-phosphate kinase activity
AKB53152.1, pylS, AKB53154.1, AKB53155.1, AKB53156.1, AKB53456.1, AKB53457.1, AKB53956.1, AKB54127.1, AKB54128.1, AKB54538.1, AKB54542.1, lysA, AKB56207.1, AKB56249.1, AKB56312.1, AKB56313.1 -> Mixed, incl. RACo, C-terminal, and Pyrrolysine metabolic process
AKB53152.1, pylS, AKB53154.1, AKB53155.1, AKB53156.1, AKB54538.1, AKB54542.1, lysA, AKB56207.1, AKB56249.1, AKB56312.1, AKB56313.1 -> Mixed, incl. RACo, C-terminal, and Pyrrolysine metabolic process
AKB53152.1, pylS, AKB53154.1, AKB53155.1, AKB53156.1, lysA -> Pyrrolysine metabolic process, and Ornithine/DAP/Arg decarboxylase
rpl13, rps6e, rpl21e, rpl37ae, rps14, rps4e, rps24e, rpl44e, rpl12, rps17e -> Structural constituent of ribosome
AKB53110.1, AKB53111.1, AKB53387.1, AKB53388.1, AKB53389.1, AKB53390.1, AKB53391.1, AKB53392.1, AKB53637.1, AKB53638.1, AKB53639.1, AKB53640.1, AKB53641.1, AKB53644.1, AKB53645.1, AKB53646.1, AKB53647.1, AKB53709.1, AKB53710.1, AKB53711.1, AKB54451.1, AKB54452.1, AKB54453.1, AKB54477.1, AKB54478.1, AKB54479.1, AKB54490.1, AKB54491.1, AKB55695.1, AKB55857.1, AKB55858.1, AKB55893.1, AKB55895.1, AKB56015.1, AKB56016.1, AKB56017.1, AKB56018.1, AKB56140.1, AKB56198.1, AKB56199.1, AKB56225.1, ftr -> Methane metabolism
AKB53387.1, AKB53388.1, AKB53389.1, AKB53390.1, AKB53391.1, AKB53392.1, AKB53637.1, AKB53638.1, AKB53639.1, AKB53640.1, AKB53641.1, AKB53644.1, AKB53645.1, AKB53646.1, AKB53647.1, AKB54477.1, AKB54478.1, AKB54479.1, AKB54491.1, ftr -> Mixed, incl. Formylmethanofuran dehydrogenase activity, and Molybdopterin cofactor binding
AKB53637.1, AKB53638.1, AKB53639.1, AKB53640.1, AKB53641.1, AKB53644.1, AKB53645.1, AKB53646.1, AKB53647.1, AKB54477.1, AKB54478.1, AKB54479.1, AKB54491.1, ftr -> Mixed, incl. Formylmethanofuran dehydrogenase activity, and Molydopterin dinucleotide binding domain
